MapMan bin: Secondary metabolism > terpenoids > methylerythritol phosphate (MEP) pathway > 4-diphosphocytidyl-2-C-methyl-D-erythritol synthase
Species: Glycine max
Database: MapMan bin assignment (MapMan store resource 533)
Identifier: 9.1.2.4
Parent bin: Secondary metabolism > terpenoids > methylerythritol phosphate (MEP) pathway

Genes assigned to this bin (1):
- glyma.17g002400
